# Sphingolipid metabolism - Aureibaculum algae
KEGG pathway fbe00600
Organism: Aureibaculum algae (Prokaryotes > Bacteria > Bacteroidota > Aureibaculum)
Genes are placed on KEGG's reference pathway by orthology. The organism may not use every step.
Class: Metabolism > Lipid metabolism

## Reactions
* 3-Dehydrosphinganine => Sphinganine. Sphinganine + NADP+ <=> 3-Dehydrosphinganine + NADPH + H+ (R02978, EC 1.1.1.102). Catalysed by 3-dehydrosphinganine reductase: FF125_07300.
* Digalactosylceramide => Galactosylceramide. Digalactosylceramide + H2O <=> Galactosylceramide + D-Galactose (R04019, EC 3.2.1.22). Catalysed by alpha-galactosidase: FF125_04040, FF125_07045.
* Glucosylceramide => N-Acylsphingosine. Glucosylceramide + H2O <=> D-Glucose + N-Acylsphingosine (R01498, EC 3.2.1.45). Catalysed by glucosylceramidase: FF125_00280, FF125_07475, FF125_07480.
* Lactosylceramide => Glucosylceramide. Lactosylceramide + H2O <=> Glucosylceramide + D-Galactose (R03355, EC 3.2.1.23). Catalysed by beta-galactosidase: FF125_02320, FF125_04225, FF125_13080, FF125_15305, FF125_18365, FF125_18395, FF125_18430, FF125_18455, FF125_18550, FF125_19860.
* Gangliotriaosylceramide-II3 sulfate => Lactosylceramide sulfate. Gangliotriaosylceramide-II3 sulfate + H2O <=> Lactosylceramide sulfate + N-Acetyl-D-galactosamine (R12963, EC 3.2.1.52). Catalysed by hexosaminidase: FF125_00285, FF125_02015, FF125_09230, FF125_09360, FF125_13075, FF125_14805, FF125_15295, FF125_15650.
* GM4 => Galactosylceramide. Galactosylceramide + N-Acetylneuraminate <=> GM4 + H2O (R04018, EC 3.2.1.18). Catalysed by sialidase-1: FF125_00345, FF125_06385, FF125_09240.
* Globoside => alpha-D-Galactosyl-(1->4)-beta-D-galactosyl-(1->4)-beta-D-glucosyl-(1<->1)-ceramide. alpha-D-Galactosyl-(1->4)-beta-D-galactosyl-(1->4)-beta-D-glucosyl-(1<->1)-ceramide + N-Acetyl-D-galactosamine <=> Globoside + H2O (R04184, EC 3.2.1.52). Catalysed by hexosaminidase: FF125_00285, FF125_02015, FF125_09230, FF125_09360, FF125_13075, FF125_14805, FF125_15295, FF125_15650.
* alpha-D-Galactosyl-(1->4)-beta-D-galactosyl-(1->4)-beta-D-glucosyl-(1<->1)-ceramide => Lactosylceramide. alpha-D-Galactosyl-(1->4)-beta-D-galactosyl-(1->4)-beta-D-glucosyl-(1<->1)-ceramide + H2O <=> D-Galactose + Lactosylceramide (R03618, EC 3.2.1.22). Catalysed by alpha-galactosidase: FF125_04040, FF125_07045.
* N-Acetyl-D-galactosaminyl-(N-acetylneuraminyl)-D-galactosyl-D-glucosylceramide => GM3. N-Acetyl-D-galactosaminyl-(N-acetylneuraminyl)-D-galactosyl-D-glucosylceramide + H2O <=> GM3 + N-Acetyl-D-galactosamine (R04586, EC 3.2.1.52). Catalysed by hexosaminidase: FF125_00285, FF125_02015, FF125_09230, FF125_09360, FF125_13075, FF125_14805, FF125_15295, FF125_15650.
* GM3 => Lactosylceramide. Lactosylceramide + N-Acetylneuraminate <=> GM3 + H2O (R03491, EC 3.2.1.18). Catalysed by sialidase-1: FF125_00345, FF125_06385, FF125_09240.
* GA2 => Lactosylceramide. GA2 + H2O <=> Lactosylceramide + N-Acetyl-D-galactosamine (R03492, EC 3.2.1.52). Catalysed by hexosaminidase: FF125_00285, FF125_02015, FF125_09230, FF125_09360, FF125_13075, FF125_14805, FF125_15295, FF125_15650.
* D-Glucosylsphingosine => Sphingosine. D-Glucosylsphingosine + H2O <=> D-Glucose + Sphingosine (R13178, EC 3.2.1.45). Catalysed by glucosylceramidase: FF125_00280, FF125_07475, FF125_07480.
